ROS detoxification in Achromobacter xylosoxidans ERR2221244
Subsystem of AGORA2 Achromobacter xylosoxidans ERR2221244, a genome-scale metabolic model of Achromobacter xylosoxidans ERR2221244, version 2.01. It holds 3 reactions and 11 genes.

1. Superoxide Dismutase (SPODM), EC 1.15.1.1
   2 H+ + 2 superoxide → Hydrogen peroxide + O2  (cytosol)
   Genes: ERR2221244.contigs.RAST.CDS.5176 or ERR2221244.contigs.RAST.CDS.5965 or ERR2221244.contigs.RAST.CDS.4758
   KEGG R00275; MetaNetX MNXR104498

2. hydrogen peroxide reductase (thioredoxin) (THIORDXi), EC 1.11.1.7
   Hydrogen peroxide + Reduced thioredoxin → 2 H2O + Oxidized thioredoxin  (cytosol)
   Genes: ERR2221244.contigs.RAST.CDS.2519 or ERR2221244.contigs.RAST.CDS.517 or ERR2221244.contigs.RAST.CDS.1768 or ERR2221244.contigs.RAST.CDS.4446
   MetaNetX MNXR84323

3. Hydrogen-Peroxide:Hydrogen-Peroxide Oxidoreductase Ec:1.11.1.6 (r0010)
   2 Hydrogen peroxide → 2 H2O + O2  (cytosol)
   Genes: ERR2221244.contigs.RAST.CDS.103 or ERR2221244.contigs.RAST.CDS.3541 or ERR2221244.contigs.RAST.CDS.878 or ERR2221244.contigs.RAST.CDS.270
   MetaNetX MNXR1045